Histidine biosynthesis in Fructilactobacillus sanfranciscensis LS451

Genome GCF_009496975.1 (Bacilli); 1 of 11 orthologous groups present.

- PrsA, Phosphoribosylpyrophosphate synthetase (COG0462; EC 2.7.6.1): LS451_RS01940 (WP_056958002.1, 334 aa), LS451_RS05105 (WP_153198637.1, 316 aa)
  D-ribose 5-phosphate + ATP = 5-phospho-alpha-D-ribose 1-diphosphate + AMP + H(+)
Not found in this genome: HisG (COG0040), HisI2 (COG0140), HisI1 (COG0139), HisA (COG0106), HisF (COG0107), HisH (COG0118), HisB2 (COG0131), HisB1/GmhB (COG0241), HIS2 (COG1387), HisD (COG0141)
